mevalonate pathway I

Organism: Boechera stricta
Source: BstrictaCyc enzyme list, placed on PMN pathways by enzyme name (computationally predicted pathway/genome database)

Identifier: PWY-922
Synonyms: isoprenoid pathway; MVA pathway; isopentenyl diphosphate biosynthesis; dimethylallyl diphosphate biosynthesis
Pathway class: Mevalonate Pathways
Part of: superpathway of geranylgeranyldiphosphate biosynthesis I (via mevalonate)
Linked pathways: 3-methylbut-3-en-1-yl diphosphate -> geranyl diphosphate biosynthesis; acetyl-CoA -> pyruvate decarboxylation to acetyl CoA; prenyl diphosphate -> trans, trans-farnesyl diphosphate biosynthesis; (2E,6E)-farnesyl diphosphate -> superpathway of ergosterol biosynthesis I
Evidence in the reference record: computational

Summary (from the reference record of this pathway):
General Information: The biosynthesis of 3-methylbut-3-en-1-yl diphosphate (IPP) occurs via two distinct routes: the mevalonate pathway I (MVA pathway, this pathway) and the methylerythritol phosphate pathway I (MEP pathway). In the former, IPP is synthesized from the condensation of three acetyl-CoA molecules; General background: The biosynthesis of isopentenyl pyrophosphate (IPP) occurs via two distinct routes: the mevalonate pathway (MVA pathway, this pathway) and the methylerythritol phosphate pathway I (MEP pathway) [PMID 10584331]. In the former, IPP is synthesized from the condensation of three acetyl-CoA molecules; in contrast the MEP pathway occurs via the condensation of pyruvate and D-glyceraldehyde 3-phosphate. For many years, the MVA pathway was considered to be the sole source of IPP in all living organisms, however, several inconsistencies led to the discovery of the MEP pathway in bacteria and plants. In the latter the MVA pathway is located in the cytosol whilst the MEP pathway is found in plastids [PMID 12735695]. In eukaryotic cells, the mevalonate pathway leads to phytosterol biosynthesis (plants), superpathway of ergosterol biosynthesis I and dolichols via the formation of farnesyl diphosphate (FPP). IPP from this pathway is also used to synthesize cytosolic geranylgeranyl diphosphate (GGPP) which is used (along with FPP) for the prenylation of proteins. In plants, the mevalonate pathway is also a source of isoprene units for the biosynthesis of a variety of terpenoids (cytokinins, brassinosteroids, sesquiterpenes, polyprenoids). However, the MVA pathway appears not to function independently from the MEP pathway but rather interacts through metabolic cross-talk [PMID 12736259]. About the pathway: This pathway described as mevalonat pathway displays the enzymatic steps that lead to mevalonate and the further conversion towards dimethylallyl pyrophosphate (DMPP) one of the crucial intermediates that give rise to several terpenoid and plant hormone pathways. Most of the enzymes characterized in Arabidopsis thaliana from this pathway have been demonstrated to be fully functional, largely through functional complementation of bacterial and yeast mutant strains. The first enzyme of the pathway, i.e. acetoacetyl (AcAc)-CoA thiolase (AACT; EC 2.3.1.9) that catalyzes the condensation of two acetyl-CoA to form acetoacetyl-CoA has not yet been identified in Arabidopsis. The following enzyme hydroxymethylglutaryl-CoA synthase (HMGS) catalyzes the formation of the thermodynamically favourable aldol condensation of one molecule of AcAc-CoA with acetyl-CoA to form one molecule of S-HMG-CoA [PMID 8566777]. The proposal that the conversion from acetyl-CoA to hydroxymethylglutaryl-CoA comprising two enzymatic steps is carried out by a single enzyme [PMID 1685759] [PMID 8123686] was not confirmed as the yeast mutant deficient in acetoacetyl-CoA thiolase could not be functionally complemented. The isolation and characterization of hydroxymethylglutaryl-CoA synthase from Brassica juncea indicates that those conversions are conducted by two independent proteins [PMID 15233626]. The last enzymatic step to form mevalonate is accomplished by hydroxymethylglutaryl-CoA (HMG-CoA) reductase, which are encoded in Arabidopsis by two genes HMG1 and HMG2 from which HMG1 forms two isoforms, HMGR1S and HMGR1L [PMID 10333388]. The enzyme is located within the Endoplasmatic Reticulum (ER) but has also been found within new and so far unidentified vesicular structures in the cytoplasm and within the vacuole of differentiated cotyledon cells [PMID 15618432]. The remaining steps towards DMPP comprise two phosphorylation steps to convert mevalonate to mevalonate-5-diphosphate [PMID 7958957] [PMID 10794536]. Following the ATP-dependent decarboxylation of mevalonate-5-diphosphate to generate isopentenyl-pyrophosphate (IPP) [PMID 10344201] the final enzyme of the pathway, isopentenyl-diphosphate delta-isomerase encoded by two genes (IPP1, IPP2) forms dimethylallyl pyrophosphate (DMPP) [PMID 9484444].

Reactions in order:
1. 2 acetyl-CoA <=> acetoacetyl-CoA + coenzyme A (EC 2.3.1.16, 2.3.1.9; ACETYL-COA-ACETYLTRANSFER-RXN)
   enzyme: acetyl-CoA acetyltransferase, encoded by Bostr.14419s0064, Bostr.13083s0067
2. acetoacetyl-CoA + H2O + acetyl-CoA => H+ + coenzyme A + (S)-3-hydroxy-3-methylglutaryl-CoA (EC 2.3.3.10; HYDROXYMETHYLGLUTARYL-COA-SYNTHASE-RXN)
   enzyme: hydroxymethyl glutaryl-CoA synthase, encoded by Bostr.25463s0141
3. 2 H+ + 2 NADPH + (S)-3-hydroxy-3-methylglutaryl-CoA <=> 2 NADP+ + coenzyme A + (R)-mevalonate (EC 1.1.1.34; 1.1.1.34-RXN)
   enzyme: hydroxymethylglutaryl-CoA reductase, encoded by Bostr.18351s0197, Bostr.20129s0088
4. (R)-mevalonate + ATP <=> H+ + (R)-5-phosphomevalonate + ADP (EC 2.7.1.36; MEVALONATE-KINASE-RXN)
   enzyme: mevalonate kinase, encoded by Bostr.29827s0064
5. (R)-5-phosphomevalonate + ATP <=> (R)-mevalonate diphosphate + ADP (EC 2.7.4.2; PHOSPHOMEVALONATE-KINASE-RXN)
   enzyme: phosphomevalonate kinase, encoded by Bostr.3359s0161
6. (R)-mevalonate diphosphate + ATP => phosphate + CO2 + 3-methylbut-3-en-1-yl diphosphate + ADP (EC 4.1.1.33; DIPHOSPHOMEVALONTE-DECARBOXYLASE-RXN)
   enzyme: diphosphomevalonate decarboxylase, encoded by Bostr.0697s0037, Bostr.23794s0201
7. 3-methylbut-3-en-1-yl diphosphate <=> prenyl diphosphate (EC 5.3.3.2; IPPISOM-RXN)
   enzyme: isopentenyl-diphosphate Delta-isomerase, encoded by Bostr.20129s0409, Bostr.1460s0196, Bostr.2902s0378

Genes (12): Bostr.14419s0064, Bostr.13083s0067, Bostr.25463s0141, Bostr.18351s0197, Bostr.20129s0088, Bostr.29827s0064, Bostr.3359s0161, Bostr.0697s0037, Bostr.23794s0201, Bostr.20129s0409, Bostr.1460s0196, Bostr.2902s0378
